Vesicle trafficking > post-Golgi trafficking > vesicle tethering > RAB-GTPase activities > F-class RAB GTPase
Saccharum spontaneum, MapMan bin assignment (PLAZA 5.0)

Identifier: 22.3.4.1.6
Parent bin: Vesicle trafficking > post-Golgi trafficking > vesicle tethering > RAB-GTPase activities

Genes assigned to this bin (4):
- Sspon.01G0002990-3C
- Sspon.01G0002990-4D
- Sspon.01G0002990-2B
- Sspon.01G0002990-1A
